Severe drought

Organism: Cucumis sativus
Source: Plant Reactome R-CSA-9928831

Inferred computationally, by protein orthology, from the curated rice pathway; names of forms and residue numbers follow that pathway's proteins.

Part of: Flowering under drought stress

Steps (the source gives no order; links and order are inferred where one step's product is used by another):

(1) Expression of RCN1
Outputs: Homologues of RCN1
Compartment: nucleoplasm
Where:
  Homologues of RCN1 = any of Csa_6G452100, Csa_6G152360, CSTFL1B
Followed by: step 2

(2) Translocation of RCN1
Homologues of RCN1 [nucleoplasm] -> Homologues of RCN1 [cytosol]
Followed by: step 3

(3) Formation of RCN:14-3-3 tetramer
2 LOC101222068 + 2 Homologues of RCN1 -> RCN:14-3-3 tetramer
Compartment: cytosol
Where:
  RCN:14-3-3 tetramer = complex of 2 LOC101222068, 2 Homologues of RCN1
Followed by: step 4

(4) Translocation of RCN:14-3-3 tetramer
RCN:14-3-3 tetramer [cytosol] -> RCN:14-3-3 tetramer [nucleoplasm]

(5) Expression of ABF1
Outputs: Homologues of ABF1
Compartment: nucleoplasm
Where:
  Homologues of ABF1 = any of LOC101204702, LOC101223110

Participating genes (6): CSTFL1B, Csa_6G152360, Csa_6G452100, LOC101204702, LOC101222068, LOC101223110